S-adenosylmethioninamine biosynthesis in Pseudomonas segetis

Class: Amine and polyamine biosynthesis. Proteins placed by automatic annotation (unreviewed entries).

Sub-pathway: S-adenosylmethioninamine from S-adenosyl-L-methionine
Step 1 of 1: adenosylmethionine decarboxylase (EC 4.1.1.50). Genes: speD (SAMN05216255_4222, A0A239J8L5)
  S-adenosyl-L-methionine + H(+) = S-adenosyl 3-(methylsulfanyl)propylamine + CO2 [RHEA:15981]
